Organism: Actinobaculum 313, genome GCF_003073475.1 (Actinomycetota); 30 of 33 orthologous groups of one pathway present.

- RplA, Ribosomal protein L1 (COG0081): DDD63_RS03550 (WP_108715212.1, 238 aa)
- RplC, Ribosomal protein L3 (COG0087): DDD63_RS03640 (WP_108715227.1, 221 aa)
- RplD, Ribosomal protein L4 (COG0088): DDD63_RS03645 (WP_108715228.1, 215 aa)
- RplE, Ribosomal protein L5 (COG0094): DDD63_RS03700 (WP_240611462.1, 195 aa)
- RplF, Ribosomal protein L6P/L9E (COG0097): DDD63_RS03715 (WP_108715240.1, 178 aa)
- RplI, Ribosomal protein L9 (COG0359): DDD63_RS11740 (WP_108716533.1, 154 aa)
- RplJ, Ribosomal protein L10 (COG0244): DDD63_RS03565 (WP_108715215.1, 173 aa)
- RplK, Ribosomal protein L11 (COG0080): DDD63_RS03545 (WP_108715211.1, 144 aa)
- RplL, Ribosomal protein L7/L12 (COG0222): DDD63_RS01010 (WP_125482391.1, 182 aa)
- RplM, Ribosomal protein L13 (COG0102): DDD63_RS03810 (WP_108715257.1, 147 aa)
- RplO, Ribosomal protein L15 (COG0200): DDD63_RS03735 (WP_108715244.1, 157 aa)
- RplP, Ribosomal protein L16/L10AE (COG0197): DDD63_RS03675 (WP_108715233.1, 138 aa)
- RplQ, Ribosomal protein L17 (COG0203): DDD63_RS03780 (WP_108715253.1, 179 aa)
- RplR, Ribosomal protein L18 (COG0256): DDD63_RS03720 (WP_108715241.1, 123 aa)
- RplS, Ribosomal protein L19 (COG0335): DDD63_RS07860 (WP_108715905.1, 116 aa)
- RplT, Ribosomal protein L20 (COG0292): DDD63_RS05645 (WP_108715550.1, 127 aa)
- RplU, Ribosomal protein L21 (COG0261): DDD63_RS05050 (WP_108715453.1, 104 aa)
- RplV, Ribosomal protein L22 (COG0091): DDD63_RS03665 (WP_108715231.1, 126 aa)
- RplW, Ribosomal protein L23 (COG0089): DDD63_RS03650 (WP_108715229.1, 104 aa)
- RplX, Ribosomal protein L24 (COG0198): DDD63_RS03695 (WP_108715236.1, 113 aa)
- RplY, Ribosomal protein L25 (general stress protein Ctc) (COG1825): DDD63_RS02560 (WP_108715054.1, 205 aa)
- RpmA, Ribosomal protein L27 (COG0211): DDD63_RS05055 (WP_108715454.1, 85 aa)
- RpmB, Ribosomal protein L28 (COG0227): DDD63_RS00785 (WP_108714778.1, 77 aa), DDD63_RS04975 (WP_108715440.1, 63 aa)
- RpmC, Ribosomal protein L29 (COG0255): DDD63_RS03680 (WP_108715234.1, 76 aa)
- RpmD, Ribosomal protein L30/L7E (COG1841): DDD63_RS03730 (WP_108715243.1, 60 aa)
- RpmE, Ribosomal protein L31 (COG0254): DDD63_RS00775 (WP_108714776.1, 89 aa), DDD63_RS09250 (WP_108716123.1, 70 aa)
- RpmG, Ribosomal protein L33 (COG0267): DDD63_RS00780 (WP_108714777.1, 55 aa), DDD63_RS03500 (WP_108715204.1, 56 aa)
- RpmH, Ribosomal protein L34 (COG0230): DDD63_RS11915 (WP_108716563.1, 45 aa)
- RpmI, Ribosomal protein L35 (COG0291): DDD63_RS05640 (WP_108715549.1, 64 aa)
- RpmJ, Ribosomal protein L36 (COG0257): DDD63_RS03760 (WP_108715249.1, 37 aa)
Not found in this genome: RplB (COG0090), RplN (COG0093), RpmF (COG0333)

Pathway or system: Ribosome 50S subunit.
